Organism: Arabidopsis lyrata

Inferred computationally, by protein orthology, from the curated rice pathway; names of forms and residue numbers follow that pathway's proteins.

Steps (the source gives no order; links and order are inferred where one step's product is used by another):

1. HOX12/OsGT1 transcription in seedling
Outputs: Homologues of HOX12/ OsGT1
Location: nucleoplasm
Where:
  Homologues of HOX12/ OsGT1 = any of HOX12/ OsGT1 (LOC9305097), HOX12/ OsGT1 (LOC9302817), HOX12/ OsGT1 (fgenesh1_pg.C_scaffold_3003249)
Followed by: step 2

2. Positive regulation of ABA biosynthesis enzyme NCED1
Outputs: NCED1 (NCED4)
Location: plastid
Activated by: Homologues of HOX12/ OsGT1 [nucleoplasm]

3. Transcription of DWARF 14 (D14)
Outputs: LOC9318391
Location: nucleoplasm

4. Expression of DWARF3
Outputs: LOC9316064
Location: nucleoplasm
Leads on, in another pathway, to: DWARF3 (D3) [nucleoplasm]->D53/D3 complex [nucleoplasm]

Members (6): LOC9302817, LOC9305097, LOC9316064, LOC9318391, NCED4, fgenesh1_pg.C_scaffold_3003249

Name of the pathway: Strigolactone-mediated axillary bud dormancy and suppression of tillering
Plant Reactome R-ALY-9924511; GO: gravitropism (GO:0009630)

Part of: Shoot gravitropism: development, growth, and architecture of shoot in response to gravity